L-isoleucine biosynthesis in Hallerella succinigenes

Class: Amino-acid biosynthesis. Proteins placed by automatic annotation (unreviewed entries).

Sub-pathway: 2-oxobutanoate from L-threonine
Step 1 of 1: L-serine ammonia-lyase (EC 4.3.1.17). Genes: BGX16_1865 (A0A2M9A835)
  L-serine = pyruvate + NH4(+) [RHEA:19169]

Sub-pathway: 2-oxobutanoate from pyruvate
Step 1 of 3: (R)-citramalate synthase (EC 2.3.3.21). Genes: BGX16_2570 (A0A2M9AA29)
  pyruvate + acetyl-CoA + H2O = (3R)-citramalate + CoA + H(+) [RHEA:19045]

Sub-pathway: L-isoleucine from 2-oxobutanoate
Step 1 of 4: acetolactate synthase (EC 2.2.1.6). Genes: BGX16_0312 (A0A2M9A3U7), BGX16_0311 (A0A2M9A3U8)
  2 pyruvate + H(+) = (2S)-2-acetolactate + CO2 [RHEA:25249]
Step 3 of 4: dihydroxy-acid dehydratase (EC 4.2.1.9). Genes: ilvD (BGX16_0296, A0A2M9A3T0)
  (2R)-2,3-dihydroxy-3-methylbutanoate = 3-methyl-2-oxobutanoate + H2O [RHEA:24809]
  (2R,3R)-2,3-dihydroxy-3-methylpentanoate = (S)-3-methyl-2-oxopentanoate + H2O [RHEA:27694]
Step 4 of 4: branched-chain-amino-acid transaminase (EC 2.6.1.42). Genes: BGX16_2179 (A0A2M9A8W0)
  L-isoleucine + 2-oxoglutarate = (S)-3-methyl-2-oxopentanoate + L-glutamate [RHEA:24801]
  L-valine + 2-oxoglutarate = 3-methyl-2-oxobutanoate + L-glutamate [RHEA:24813]
  L-leucine + 2-oxoglutarate = 4-methyl-2-oxopentanoate + L-glutamate [RHEA:18321]

Not placed at a step:
Other members. Genes: BGX16_0085 (A0A2M9A371)
